One subsystem of EMBL GEMs Thermaerobacter subterraneus DSM 13965, a genome-scale metabolic model of Thermaerobacter subterraneus DSM 13965: 7 reactions and 7 genes.
The model file names no subsystems; reactions are grouped by the subsystem or pathway that their identifiers have in BiGG, VMH, KEGG or MetaCyc, so a group may be only a fragment of its pathway.

- Acetyl-CoA + Decanoyl CoA ⇌ 3-Oxododecanoyl-CoA + CoA in the cytosol. Acetyl CoA C acyltransferase  decanoyl CoA (EC 2.3.1.16), encoded by WP_006903906.1.
- Acetyl-CoA + Dodecanoyl CoA n C120CoA ⇌ 3-Oxotetradecanoyl-CoA + CoA in the cytosol. Acetyl CoA C acyltransferase  dodecanoyl CoA, encoded by WP_006903906.1.
- O2 + 2 2-Methylbutanoyl-CoA → 2 H2O + 2 Trans-2-Methylbut-2-enoyl-CoA in the cytosol. Acyl CoA dehydrogenase  2 methylbutnoyl CoA (EC 1.3.99.2), encoded by WP_006903905.1 or WP_006904905.1.
- NAD+ + Decanoyl CoA ⇌ Trans-Dec-2-enoyl-CoA + H+ + NADH in the cytosol. Acyl CoA dehydrogenase  decanoyl CoA (EC 1.1.1, 1.3.99.3), encoded by WP_006903893.1.
- NAD+ + Dodecanoyl CoA n C120CoA ⇌ H+ + NADH + Trans Dodec 2 enoyl CoA in the cytosol. Acyl CoA dehydrogenase  dodecanoyl CoA, encoded by WP_006903893.1.
- NAD+ + 3-Hydroxy-2-methylpropanoate → H+ + NADH + S Methylmalonate semialdehyde in the cytosol. 3 hydroxyacyl CoA dehydrogenase, encoded by WP_006903907.1.
- Acetyl-CoA + 17 H+ + 6 Malonyl-CoA + 12 NADPH → 6 CO2 + 7 CoA + 5 H2O + 12 NADP+ + Tetradecanoate (n-C14:0) in the cytosol. B-ketoacyl synthetase (n-C14:0) (EC 2.3.1.41), encoded by WP_006905000.1 and WP_006905004.1.

Genes: WP_006903906.1, WP_006903905.1, WP_006904905.1, WP_006903893.1, WP_006903907.1, WP_006905000.1, WP_006905004.1

Subsystem: Lipids